# Propanoate metabolism - Pseudomonas rhodesiae
KEGG pathway prx00640
Organism: Pseudomonas rhodesiae (Prokaryotes > Bacteria > other Gammaproteobacteria > Pseudomonas)
Derived from the reference map by orthology, which does not show that the pathway is active here.
Class: Metabolism > Carbohydrate metabolism

## Methylcitrate cycle (module M00982, complete in this genome)
(1) Oxaloacetate + Propanoyl-CoA <=> 2-Methylcitrate. 2-Methylcitrate + CoA <=> Propanoyl-CoA + Oxaloacetate + H2O (R00931, EC 2.3.3.5). Catalysed by 2-methylcitrate synthase: prpC (HRH33_20210).
(2) 2-Methylcitrate => 2-Methyl-trans-aconitate. 2-Methylcitrate <=> 2-Methyl-trans-aconitate + H2O (R11263, EC 4.2.1.117). Catalysed by 2-methylcitrate dehydratase (2-methyl-trans-aconitate forming): acnD (HRH33_20205).
(3) 2-Methyl-trans-aconitate <=> (Z)-But-2-ene-1,2,3-tricarboxylate (R11264, EC 5.3.3.-). Catalysed by 2-methylaconitate isomerase: prpF (HRH33_20200).
  Alternative to steps 2-3: 2-Methylcitrate => (Z)-But-2-ene-1,2,3-tricarboxylate. 2-Methylcitrate <=> (Z)-But-2-ene-1,2,3-tricarboxylate + H2O (R04424, EC 4.2.1.79). Catalysed by 2-methylcitrate dehydratase: prpD (HRH33_20195).
(4) (Z)-But-2-ene-1,2,3-tricarboxylate <=> (2S,3R)-3-Hydroxybutane-1,2,3-tricarboxylate. (2S,3R)-3-Hydroxybutane-1,2,3-tricarboxylate <=> (Z)-But-2-ene-1,2,3-tricarboxylate + H2O (R04425, EC 4.2.1.99). Catalysed by aconitate hydratase 2 / 2-methylisocitrate dehydratase: acnB (HRH33_15135).
(5) (2S,3R)-3-Hydroxybutane-1,2,3-tricarboxylate <=> Succinate. (2S,3R)-3-Hydroxybutane-1,2,3-tricarboxylate <=> Pyruvate + Succinate (R00409, EC 4.1.3.30). Catalysed by methylisocitrate lyase: prpB (HRH33_20215).
(6) Succinate => Fumarate. Quinone + Succinate <=> Hydroquinone + Fumarate (R02164, EC 1.3.5.1). Catalysed by succinate dehydrogenase flavoprotein subunit: HRH33_09870; succinate dehydrogenase iron-sulfur subunit: HRH33_09875; succinate dehydrogenase cytochrome b subunit: sdhC (HRH33_09860); succinate dehydrogenase membrane anchor subunit: sdhD (HRH33_09865).
(7) Fumarate => (S)-Malate. (S)-Malate <=> Fumarate + H2O (R01082, EC 4.2.1.2). Catalysed by fumarate hydratase, class I: HRH33_21650; fumarate hydratase, class II: HRH33_05245, HRH33_18670.
(8) (S)-Malate => Oxaloacetate. (S)-Malate + Quinone <=> Oxaloacetate + Hydroquinone (R00361, EC 1.1.5.4). Catalysed by malate dehydrogenase (quinone): mqo (HRH33_05395), mqo (HRH33_08860).

## Further reactions
  Propanoyl-CoA <=> Propenoyl-CoA. Electron-transferring flavoprotein + Propanoyl-CoA <=> Reduced electron-transferring flavoprotein + Propenoyl-CoA (R04432, EC 1.3.8.1). Catalysed by butyryl-CoA dehydrogenase: HRH33_14060.
  Propenoyl-CoA <=> 3-Hydroxypropionyl-CoA. 3-Hydroxypropionyl-CoA <=> Propenoyl-CoA + H2O (R03045, EC 4.2.1.17). Catalysed by enoyl-CoA hydratase: HRH33_14055; 3-hydroxyacyl-CoA dehydrogenase / enoyl-CoA hydratase / 3-hydroxybutyryl-CoA epimerase: HRH33_20325; 3-hydroxyacyl-CoA dehydrogenase / enoyl-CoA hydratase / 3-hydroxybutyryl-CoA epimerase / enoyl-CoA isomerase: fadB (HRH33_08420).
  3-Oxopropanoate => Acetyl-CoA. 3-Oxopropanoate + CoA + NAD+ <=> Acetyl-CoA + CO2 + NADH + H+ (R00705, EC 1.2.1.18, 1.2.1.27). Catalysed by malonate-semialdehyde dehydrogenase (acetylating) / methylmalonate-semialdehyde dehydrogenase: HRH33_04235, HRH33_11195, HRH33_22670.
  3-Oxopropanoate => Acetyl-CoA. 3-Oxopropanoate + CoA + NADP+ <=> Acetyl-CoA + CO2 + NADPH + H+ (R00706, EC 1.2.1.18). Catalysed by malonate-semialdehyde dehydrogenase (acetylating) / methylmalonate-semialdehyde dehydrogenase: HRH33_04235, HRH33_11195, HRH33_22670.
  (S)-Methylmalonyl-CoA <=> (R)-Methylmalonyl-CoA. (R)-Methylmalonyl-CoA <=> (S)-Methylmalonyl-CoA (R02765, EC 5.1.99.1). Catalysed by methylmalonyl-CoA/ethylmalonyl-CoA epimerase: HRH33_18405.
  Propanoyl-CoA <=> Propionyladenylate. Propionyladenylate + CoA <=> AMP + Propanoyl-CoA (R00926, EC 6.2.1.1). Catalysed by acetyl-CoA synthetase: HRH33_14075, acs (HRH33_20845), acs (HRH33_22875).
  Propionyladenylate <=> Propanoate. ATP + Propanoate <=> Diphosphate + Propionyladenylate (R01354, EC 6.2.1.1). Catalysed by acetyl-CoA synthetase: HRH33_14075, acs.
  Propanoyl phosphate <=> Propanoyl-CoA. Propanoyl-CoA + Orthophosphate <=> Propanoyl phosphate + CoA (R00921, EC 2.3.1.8). Catalysed by phosphate acetyltransferase: pta (HRH33_04675).
  Thiamin diphosphate + 2-Oxobutanoate => 2-(alpha-Hydroxypropyl)thiamine diphosphate. 2-Oxobutanoate + Thiamin diphosphate <=> 2-(alpha-Hydroxypropyl)thiamine diphosphate + CO2 (R10996, EC 1.2.4.4). Catalysed by 2-oxoisovalerate dehydrogenase E1 component subunit alpha: HRH33_17515; 2-oxoisovalerate dehydrogenase E1 component subunit beta: HRH33_17520.
  2-(alpha-Hydroxypropyl)thiamine diphosphate + Enzyme N6-(lipoyl)lysine <=> Enzyme N6-(S-propyldihydrolipoyl)lysine + Thiamin diphosphate (R10997, EC 1.2.4.4). Catalysed by 2-oxoisovalerate dehydrogenase E1 component subunit alpha: HRH33_17515; 2-oxoisovalerate dehydrogenase E1 component subunit beta: HRH33_17520.
  Enzyme N6-(S-propyldihydrolipoyl)lysine => Enzyme N6-(dihydrolipoyl)lysine + Propanoyl-CoA. Propanoyl-CoA + Enzyme N6-(dihydrolipoyl)lysine <=> CoA + Enzyme N6-(S-propyldihydrolipoyl)lysine (R10998, EC 2.3.1.168). Catalysed by 2-oxoisovalerate dehydrogenase E2 component (dihydrolipoyl transacylase): HRH33_17525.
  Enzyme N6-(dihydrolipoyl)lysine => Enzyme N6-(lipoyl)lysine. Enzyme N6-(dihydrolipoyl)lysine + NAD+ <=> Enzyme N6-(lipoyl)lysine + NADH + H+ (R07618, EC 1.8.1.4). Catalysed by dihydrolipoyl dehydrogenase: lpdA (HRH33_09890), lpdA (HRH33_17530).
  Propanoate <=> Propanoyl-CoA. Acetyl-CoA + Propanoate <=> Acetate + Propanoyl-CoA (R00928, EC 2.8.3.1). Catalysed by propionate CoA-transferase: HRH33_16680.
  3-Oxopropanoate <=> beta-Alanine. L-Alanine + 3-Oxopropanoate <=> Pyruvate + beta-Alanine (R00907, EC 2.6.1.18). Catalysed by beta-alanine--pyruvate transaminase: HRH33_04230.
  beta-Alanine <=> 3-Oxopropanoate. beta-Alanine + 2-Oxoglutarate <=> 3-Oxopropanoate + L-Glutamate (R00908, EC 2.6.1.19). Catalysed by 4-aminobutyrate aminotransferase / (S)-3-amino-2-methylpropionate transaminase / 5-aminovalerate transaminase: HRH33_06490.
  Acetyl-CoA => Malonyl-CoA. ATP + Acetyl-CoA + HCO3- <=> ADP + Orthophosphate + Malonyl-CoA (R00742, EC 6.4.1.2). Catalysed by acetyl-CoA carboxylase, biotin carboxylase subunit: accC (HRH33_03935), HRH33_13510; acetyl-CoA carboxylase carboxyl transferase subunit alpha: HRH33_07240; acetyl-CoA carboxylase carboxyl transferase subunit beta: HRH33_18140; acetyl-CoA carboxylase biotin carboxyl carrier protein: HRH33_03940, HRH33_13505.
  (S)-Methylmalonate semialdehyde => Propanoyl-CoA. (S)-Methylmalonate semialdehyde + CoA + NAD+ <=> Propanoyl-CoA + CO2 + NADH + H+ (R00935, EC 1.2.1.27). Catalysed by malonate-semialdehyde dehydrogenase (acetylating) / methylmalonate-semialdehyde dehydrogenase: HRH33_04235, HRH33_11195, HRH33_22670.
  Succinate <=> Succinyl-CoA. ATP + Succinate + CoA <=> ADP + Orthophosphate + Succinyl-CoA (R00405, EC 6.2.1.5). Catalysed by succinyl-CoA synthetase alpha subunit: sucD (HRH33_09900); succinyl-CoA synthetase beta subunit: sucC (HRH33_09895).
  (S)-Lactate <=> Lactoyl-CoA. Lactoyl-CoA + Propanoate <=> (S)-Lactate + Propanoyl-CoA (R01449, EC 2.8.3.1). Catalysed by propionate CoA-transferase: HRH33_16680.

## Modules complete in this genome
  Methylcitrate cycle (M00982)
